Phosphatidylethanolamine biosynthesis in Planktothrix serta PCC 8927

Class: Phospholipid metabolism. Proteins placed by automatic annotation (unreviewed entries).

Other members. Genes: PL8927_720187 (A0A7Z9BSL5)
